Organism: Scytalidium lignicola. Proteins placed by automatic annotation (unreviewed entries).

Member: phosphatidylethanolamine N-methyltransferase (EC 2.1.1.17). Genes: B7463_g6472 (A0A3E2H907)
  a 1,2-diacyl-sn-glycero-3-phosphoethanolamine + S-adenosyl-L-methionine = a 1,2-diacyl-sn-glycero-3-phospho-N-methylethanolamine + S-adenosyl-L-homocysteine + H(+) [RHEA:11164]
Member: phosphatidyl-N-methylethanolamine N-methyltransferase (EC 2.1.1.71). Genes: B7463_g1001 (A0A3E2HQV0)
  a 1,2-diacyl-sn-glycero-3-phospho-N,N-dimethylethanolamine + S-adenosyl-L-methionine = a 1,2-diacyl-sn-glycero-3-phosphocholine + S-adenosyl-L-homocysteine + H(+) [RHEA:32739]
  a 1,2-diacyl-sn-glycero-3-phospho-N-methylethanolamine + S-adenosyl-L-methionine = a 1,2-diacyl-sn-glycero-3-phospho-N,N-dimethylethanolamine + S-adenosyl-L-homocysteine + H(+) [RHEA:32735]

Pathway: phosphatidylcholine biosynthesis (phospholipid metabolism) in Scytalidium lignicola.
